A KEGG organism pathway
Organism: Tenacibaculum jejuense (Prokaryotes > Bacteria > Bacteroidota > Tenacibaculum)
Derived from the reference map by orthology, which does not show that the pathway is active here.

Interactions and regulation (reference wiring, genes placed by orthology)
- nagA indirectly inhibits TJEJU_0869 [blaI]/TJEJU_1066 [blaI]/TJEJU_2757 [blaI].
- TJEJU_2232 [oxa] inhibits beta-Lactam antibiotics.
- beta-Lactam antibiotics inhibits TJEJU_0170 [mrcA], TJEJU_1026 [mrdA], pbpB and TJEJU_0503 [tolC]/TJEJU_2672 [tolC]/TJEJU_3886 [tolC].
- beta-Lactam antibiotics activates TJEJU_0868 [blaR1] group (TJEJU_0868 [blaR1], TJEJU_1067 [blaR1], TJEJU_1068 [blaR1], TJEJU_2758 [blaR1]).
- TJEJU_0868 [blaR1] group inhibits TJEJU_0869 [blaI]/TJEJU_1066 [blaI]/TJEJU_2757 [blaI].

Genes
- nagA (TJEJU_1470): Beta-N-acetylglucosaminidase [K01207; EC 3.2.1.52]
- TJEJU_0868: putative BlaR1 peptidase M56 [K02172]
- TJEJU_1067: conserved membrane protein of unknown function [K02172]
- TJEJU_1068: conserved membrane protein of unknown function [K02172]
- TJEJU_2758: Membrane protein related to metalloendopeptidases [K02172]
- TJEJU_0869: Penicillinase repressor [K02171]
- TJEJU_1066: Penicillinase repressor [K02171]
- TJEJU_2757: Transcriptional regulator, MecI family. Putative antibiotic resistance-related regulatory protein [K02171]
- TJEJU_0503: Outer membrane efflux protein [K12340]
- TJEJU_2672: Outer membrane efflux protein precursor [K12340]
- TJEJU_3886: Outer membrane efflux protein [K12340]
- TJEJU_0170: Peptidoglycan glycosyltransferase, GT51 [K05366; EC 2.4.99.28, 3.4.16.4]
- TJEJU_1026: putative penicillin-binding protein 2 [K05515; EC 3.4.16.4]
- pbpB (TJEJU_0998): Penicillin-binding protein [K03587; EC 3.4.16.4]
- TJEJU_2232: Beta-lactamase precursor [K17838; EC 3.5.2.6]

This pathway is beta-Lactam resistance - Tenacibaculum jejuense.
KEGG pathway tje01501
Class: Human Diseases > Drug resistance: antimicrobial
